Pathway: Terpenoid backbone biosynthesis - Rhodoluna lacicola
KEGG pathway rla00900
Organism: Rhodoluna lacicola (Prokaryotes > Bacteria > Actinomycetota > Rhodoluna)
Derived from the reference map by orthology, which does not show that the pathway is active here.
Class: Metabolism > Metabolism of terpenoids and polyketides

Terpenoids, also known as isoprenoids, are a large class of natural products consisting of isoprene (C5) units. There are two biosynthetic pathways, the mevalonate pathway and the non-mevalonate pathway or the MEP/DOXP pathway, for the terpenoid building blocks: isopentenyl diphosphate (IPP) and dimethylallyl diphosphate (DMAPP). The action of prenyltransferases then generates higher-order building blocks: geranyl diphosphate (GPP), farsenyl diphosphate (FPP), and geranylgeranyl diphosphate (GGPP), which are the precursors of monoterpenoids (C10), sesquiterpenoids (C15), and diterpenoids (C20), respectively. Condensation of these building blocks gives rise to the precursors of sterols (C30) and carotenoids (C40). The MEP/DOXP pathway is absent in higher animals and fungi, but in green plants the MEP/DOXP and mevalonate pathways co-exist in separate cellular compartments. The MEP/DOXP pathway, operating in the plastids, is responsible for the formation of essential oil monoterpenes and linalyl acetate, some sesquiterpenes, diterpenes, and carotenoids and phytol. The mevalonate pathway, operating in the cytosol, gives rise to triterpenes, sterols, and most sesquiterpenes.

C5 isoprenoid biosynthesis, non-mevalonate pathway (module M00096, partly present)
(1) D-Glyceraldehyde 3-phosphate + Pyruvate <=> 1-Deoxy-D-xylulose 5-phosphate. Pyruvate + D-Glyceraldehyde 3-phosphate <=> 1-Deoxy-D-xylulose 5-phosphate + CO2 (R05636, EC 2.2.1.7). Catalysed by 1-deoxy-D-xylulose-5-phosphate synthase: Rhola_00006950.
(2) 1-Deoxy-D-xylulose 5-phosphate => 2-C-Methyl-D-erythritol 4-phosphate. 2-C-Methyl-D-erythritol 4-phosphate + NADP+ <=> 1-Deoxy-D-xylulose 5-phosphate + NADPH + H+ (R05688, EC 1.1.1.267). Catalysed by 1-deoxy-D-xylulose-5-phosphate reductoisomerase: Rhola_00004420.
(3) 2-C-Methyl-D-erythritol 4-phosphate => 4-(Cytidine 5'-diphospho)-2-C-methyl-D-erythritol. 2-C-Methyl-D-erythritol 4-phosphate + CTP <=> 4-(Cytidine 5'-diphospho)-2-C-methyl-D-erythritol + Diphosphate (R05633, EC 2.7.7.60). Catalysed by 2-C-methyl-D-erythritol 4-phosphate cytidylyltransferase / 2-C-methyl-D-erythritol 2,4-cyclodiphosphate synthase: Rhola_00003730.
(4) 4-(Cytidine 5'-diphospho)-2-C-methyl-D-erythritol => 2-Phospho-4-(cytidine 5'-diphospho)-2-C-methyl-D-erythritol. 4-(Cytidine 5'-diphospho)-2-C-methyl-D-erythritol + ATP <=> 2-Phospho-4-(cytidine 5'-diphospho)-2-C-methyl-D-erythritol + ADP (R05634, EC 2.7.1.148). Catalysed by 4-diphosphocytidyl-2-C-methyl-D-erythritol kinase: Rhola_00010190.
(5) 2-Phospho-4-(cytidine 5'-diphospho)-2-C-methyl-D-erythritol => 2-C-Methyl-D-erythritol 2,4-cyclodiphosphate. 2-Phospho-4-(cytidine 5'-diphospho)-2-C-methyl-D-erythritol <=> 2-C-Methyl-D-erythritol 2,4-cyclodiphosphate + CMP (R05637, EC 4.6.1.12). Catalysed by 2-C-methyl-D-erythritol 4-phosphate cytidylyltransferase / 2-C-methyl-D-erythritol 2,4-cyclodiphosphate synthase: Rhola_00003730.
(6) 2-C-Methyl-D-erythritol 2,4-cyclodiphosphate => 1-Hydroxy-2-methyl-2-butenyl 4-diphosphate. 2-C-Methyl-D-erythritol 2,4-cyclodiphosphate + 2 Reduced ferredoxin <=> 1-Hydroxy-2-methyl-2-butenyl 4-diphosphate + H2O + 2 Oxidized ferredoxin (R08689, EC 1.17.7.1). Catalysed by (E)-4-hydroxy-3-methylbut-2-enyl-diphosphate synthase: Rhola_00004440. Alternatively: 1-Hydroxy-2-methyl-2-butenyl 4-diphosphate + H2O + Oxidized flavodoxin <=> 2-C-Methyl-D-erythritol 2,4-cyclodiphosphate + Reduced flavodoxin (R10859, EC 1.17.7.3). Catalysed by (E)-4-hydroxy-3-methylbut-2-enyl-diphosphate synthase: Rhola_00004440.
(7) 1-Hydroxy-2-methyl-2-butenyl 4-diphosphate => Isopentenyl diphosphate. 1-Hydroxy-2-methyl-2-butenyl 4-diphosphate + 2 Reduced ferredoxin + 2 H+ <=> Isopentenyl diphosphate + 2 Oxidized ferredoxin + H2O (R05884, EC 1.17.7.4). Catalysed by 4-hydroxy-3-methylbut-2-en-1-yl diphosphate reductase: Rhola_00009850.
(8) Isopentenyl diphosphate <=> Dimethylallyl diphosphate. Reaction R01123. No gene is listed for this step.

C10-C20 isoprenoid biosynthesis, bacteria (module M00364, partly present)
(1) Dimethylallyl diphosphate + Isopentenyl diphosphate => Geranyl diphosphate. Dimethylallyl diphosphate + Isopentenyl diphosphate <=> Diphosphate + Geranyl diphosphate (R01658, EC 2.5.1.1). Catalysed by geranylgeranyl diphosphate synthase, type I: Rhola_00008700.
(2) Geranyl diphosphate + Isopentenyl diphosphate => trans,trans-Farnesyl diphosphate. Geranyl diphosphate + Isopentenyl diphosphate <=> Diphosphate + trans,trans-Farnesyl diphosphate (R02003, EC 2.5.1.10). Catalysed by geranylgeranyl diphosphate synthase, type I: Rhola_00008700.
(3) trans,trans-Farnesyl diphosphate + Isopentenyl diphosphate => Geranylgeranyl diphosphate. trans,trans-Farnesyl diphosphate + Isopentenyl diphosphate <=> Diphosphate + Geranylgeranyl diphosphate (R02061, EC 2.5.1.29). Catalysed by geranylgeranyl diphosphate synthase, type I: Rhola_00008700.

Further reactions
Geranyl diphosphate + Isopentenyl diphosphate => 2-cis,6-trans-Farnesyl diphosphate. Geranyl diphosphate + Isopentenyl diphosphate <=> 2-cis,6-trans-Farnesyl diphosphate + Diphosphate (R08528, EC 2.5.1.68). Catalysed by short-chain Z-isoprenyl diphosphate synthase: Rhola_00009950.
1-Hydroxy-2-methyl-2-butenyl 4-diphosphate => Dimethylallyl diphosphate. Dimethylallyl diphosphate + 2 Oxidized ferredoxin + H2O <=> 1-Hydroxy-2-methyl-2-butenyl 4-diphosphate + 2 Reduced ferredoxin + 2 H+ (R08210, EC 1.17.7.4). Catalysed by 4-hydroxy-3-methylbut-2-en-1-yl diphosphate reductase: Rhola_00009850.
trans,trans-Farnesyl diphosphate => di-trans,poly-cis-Undecaprenyl diphosphate. trans,trans-Farnesyl diphosphate + 8 Isopentenyl diphosphate <=> di-trans,poly-cis-Undecaprenyl diphosphate + 8 Diphosphate (R06447, EC 2.5.1.31). Catalysed by undecaprenyl diphosphate synthase: Rhola_00006260.

Compounds on the reference map, across all species
Pyruvate; Acetyl-CoA; D-Glyceraldehyde 3-phosphate; Isopentenyl diphosphate; Dimethylallyl diphosphate; Acetoacetyl-CoA; Geranyl diphosphate; Geranylgeranyl diphosphate; (S)-3-Hydroxy-3-methylglutaryl-CoA; (R)-Mevalonate; trans,trans-Farnesyl diphosphate; (R)-5-Phosphomevalonate; (2E,6E)-Farnesol; (R)-5-Diphosphomevalonate; all-trans-Hexaprenyl diphosphate; cis-1,4-Polyisoprene; 2-trans,6-trans-Farnesal; all-trans-Nonaprenyl diphosphate; all-trans-Octaprenyl diphosphate; all-trans-Heptaprenyl diphosphate; all-trans-Pentaprenyl diphosphate; Protein C-terminal S-farnesyl-L-cysteine; di-trans,poly-cis-Undecaprenyl diphosphate; Protein C-terminal S-farnesyl-L-cysteine methyl ester; Phytyl diphosphate; ditrans,polycis-Polyprenyl diphosphate; Polyprenol; 2-C-Methyl-D-erythritol 4-phosphate; 4-(Cytidine 5'-diphospho)-2-C-methyl-D-erythritol; 2-Phospho-4-(cytidine 5'-diphospho)-2-C-methyl-D-erythritol; 1-Deoxy-D-xylulose 5-phosphate; 2-C-Methyl-D-erythritol 2,4-cyclodiphosphate; 1-Hydroxy-2-methyl-2-butenyl 4-diphosphate; Isoprene; 2-cis,6-trans-Farnesyl diphosphate; all-trans-Decaprenyl diphosphate; trans,octacis-Decaprenyl diphosphate; Farnesylcysteine; 2-cis,6-cis-Farnesyl diphosphate; tritrans,heptacis-Undecaprenyl diphosphate; trans,polycis-Polyprenyl diphosphate; S-Farnesyl protein; trans,trans-Farnesyl phosphate; Isopentenyl phosphate; (R)-Mevalonate 3-phosphate; (R)-Mevalonate 3,5-bisphosphate; trans-Anhydromevalonate 5-phosphate

Related pathways
Glycolysis / Gluconeogenesis; Ubiquinone and other terpenoid-quinone biosynthesis; Cysteine and methionine metabolism; Carotenoid biosynthesis
